Pathway: Chlorocyclohexane and chlorobenzene degradation - Parasphingopyxis algicola
KEGG pathway palg00361
Organism: Parasphingopyxis algicola (Prokaryotes > Bacteria > Alphaproteobacteria > Parasphingopyxis)
Projected from a reference pathway through KEGG orthologs, so not all of it need apply to this organism.
Class: Metabolism > Xenobiotics biodegradation and metabolism

Reactions:
  2-Chloromaleylacetate => 2-Maleylacetate. 2-Chloromaleylacetate + NADH <=> 2-Maleylacetate + NAD+ + Cl- (R05355, EC 1.3.1.32). Catalysed by maleylacetate reductase: HFP57_08555, HFP57_16230, HFP57_16480.
  1,3,4,6-Tetrachloro-1,4-cyclohexadiene => 2,4,5-Trichloro-2,5-cyclohexadiene-1-ol. 1,3,4,6-Tetrachloro-1,4-cyclohexadiene + H2O <=> 2,4,5-Trichloro-2,5-cyclohexadiene-1-ol + Hydrochloric acid (R05369, EC 3.8.1.5). Catalysed by haloalkane dehalogenase: HFP57_07790, HFP57_16825.
  2,4,5-Trichloro-2,5-cyclohexadiene-1-ol => 2,5-Dichloro-2,5-cyclohexadiene-1,4-diol. 2,4,5-Trichloro-2,5-cyclohexadiene-1-ol + H2O <=> 2,5-Dichloro-2,5-cyclohexadiene-1,4-diol + Hydrochloric acid (R05370, EC 3.8.1.5). Catalysed by haloalkane dehalogenase: HFP57_07790, HFP57_16825.
  3,4,6-Trichlorocatechol => 2,3,5-Trichloro-cis,cis-muconate. 3,4,6-Trichlorocatechol + Oxygen <=> 2,3,5-Trichloro-cis,cis-muconate (R06833, EC 1.13.11.-). Catalysed by chlorocatechol 1,2-dioxygenase: HFP57_08545, HFP57_16220.
  2,5-Dichloro-carboxymethylenebut-2-en-4-olide => 2,5-Dichloro-4-oxohex-2-enedioate. 2,5-Dichloro-carboxymethylenebut-2-en-4-olide + H2O <=> 2,5-Dichloro-4-oxohex-2-enedioate (R06835, EC 3.1.1.45). Catalysed by carboxymethylenebutenolidase: HFP57_01945, HFP57_08550, HFP57_11850, HFP57_16225.
  2,5-Dichloro-4-oxohex-2-enedioate => 2-Chloro-3-oxoadipate. 2,5-Dichloro-4-oxohex-2-enedioate + 2 NADH + 2 H+ <=> 2-Chloro-3-oxoadipate + Hydrochloric acid + 2 NAD+ (R06848, EC 1.3.1.32). Catalysed by maleylacetate reductase: HFP57_08555, HFP57_16230, HFP57_16480.
  3,6-Dichlorocatechol => 2,5-Dichloro-cis,cis-muconate. 3,6-Dichlorocatechol + Oxygen <=> 2,5-Dichloro-cis,cis-muconate (R05409, EC 1.13.11.-). Catalysed by chlorocatechol 1,2-dioxygenase: HFP57_08545, HFP57_16220.
  cis-2-Chloro-4-carboxymethylenebut-2-en-1,4-olide => 2-Chloromaleylacetate. cis-2-Chloro-4-carboxymethylenebut-2-en-1,4-olide + H2O <=> 2-Chloromaleylacetate (R05511, EC 3.1.1.45). Catalysed by carboxymethylenebutenolidase: HFP57_01945, HFP57_08550, HFP57_11850, HFP57_16225.
  3-Chlorocatechol => 2-Chloro-cis,cis-muconate. 3-Chlorocatechol + Oxygen <=> 2-Chloro-cis,cis-muconate (R06839, EC 1.13.11.-). Catalysed by chlorocatechol 1,2-dioxygenase: HFP57_08545, HFP57_16220.
  trans-4-Carboxymethylenebut-2-en-4-olide => 2-Maleylacetate. trans-4-Carboxymethylenebut-2-en-4-olide + H2O <=> 2-Maleylacetate (R06838, EC 3.1.1.45). Catalysed by carboxymethylenebutenolidase: HFP57_01945, HFP57_08550, HFP57_11850, HFP57_16225.
  2,4-Dichlorophenoxyacetate => 2,4-Dichlorophenol. 2,4-Dichlorophenoxyacetate + 2-Oxoglutarate + Oxygen <=> 2,4-Dichlorophenol + Glyoxylate + Succinate + CO2 (R05419, EC 1.14.11.-). Catalysed by 2,4-dichlorophenoxyacetate dioxygenase: HFP57_16175.
  3,5-Dichlorocatechol => 2,4-Dichloro-cis,cis-muconate. 3,5-Dichlorocatechol + Oxygen <=> 2,4-Dichloro-cis,cis-muconate (R05407, EC 1.13.11.-). Catalysed by chlorocatechol 1,2-dioxygenase: HFP57_08545, HFP57_16220.
  4-Chlorophenoxyacetate => 4-Chlorophenol. 4-Chlorophenoxyacetate + 2-Oxoglutarate + Oxygen <=> 4-Chlorophenol + Glyoxylate + Succinate + CO2 (R05493, EC 1.14.11.-). Catalysed by 2,4-dichlorophenoxyacetate dioxygenase: HFP57_16175.
  4-Chlorocatechol => 3-Chloro-cis,cis-muconate. 4-Chlorocatechol + Oxygen <=> 3-Chloro-cis,cis-muconate (R04258, EC 1.13.11.1). Catalysed by catechol 1,2-dioxygenase: HFP57_08470.
  cis-4-Carboxymethylenebut-2-en-4-olide => 2-Maleylacetate. cis-4-Carboxymethylenebut-2-en-4-olide + H2O <=> 2-Maleylacetate (R03893, EC 3.1.1.45). Catalysed by carboxymethylenebutenolidase: HFP57_01945, HFP57_08550, HFP57_11850, HFP57_16225.
  3-Chloro-cis,cis-muconate => Protoanemonin. 3-Chloro-cis,cis-muconate <=> Protoanemonin + Hydrochloric acid + CO2 (R05390, EC 5.5.1.1). Catalysed by muconate cycloisomerase: HFP57_08475, HFP57_16195.
  Protoanemonin => cis-Acetylacrylate. Protoanemonin + H2O <=> cis-Acetylacrylate (R05510, EC 3.1.1.45). Catalysed by carboxymethylenebutenolidase: HFP57_01945, HFP57_08550, HFP57_11850, HFP57_16225.
  beta-1,2,3,4,5,6-Hexachlorocyclohexane => beta-2,3,4,5,6-Pentachlorocyclohexanol. beta-1,2,3,4,5,6-Hexachlorocyclohexane + H2O <=> beta-2,3,4,5,6-Pentachlorocyclohexanol + Hydrochloric acid (R07669, EC 3.8.1.5). Catalysed by haloalkane dehalogenase: HFP57_07790, HFP57_16825.
  beta-2,3,4,5,6-Pentachlorocyclohexanol => beta-2,3,5,6-Tetrachloro-1,4-cyclohexanediol. beta-2,3,4,5,6-Pentachlorocyclohexanol + H2O <=> beta-2,3,5,6-Tetrachloro-1,4-cyclohexanediol + Hydrochloric acid (R07670, EC 3.8.1.5). Catalysed by haloalkane dehalogenase: HFP57_07790, HFP57_16825.
  Tetrachlorocatechol => Tetrachloro-cis,cis-muconate. Tetrachlorocatechol + Oxygen <=> Tetrachloro-cis,cis-muconate (R09134, EC 1.13.11.1). Catalysed by catechol 1,2-dioxygenase: HFP57_08470.
  2,3,5-Trichlorodienelactone => 2,3,5-Trichloromaleylacetate. 2,3,5-Trichlorodienelactone + H2O <=> 2,3,5-Trichloromaleylacetate (R09136, EC 3.1.1.45). Catalysed by carboxymethylenebutenolidase: HFP57_01945, HFP57_08550, HFP57_11850, HFP57_16225.
  2,3,5-Trichloromaleylacetate => 2,4-Dichloro-3-oxoadipate. 2,3,5-Trichloromaleylacetate + 2 NADH + 2 H+ <=> 2,4-Dichloro-3-oxoadipate + 2 NAD+ + Hydrochloric acid (R09137, EC 1.3.1.32). Catalysed by maleylacetate reductase: HFP57_08555, HFP57_16230, HFP57_16480.
  2,3,5-Trichloromaleylacetate => 2,4-Dichloro-3-oxoadipate. 2,3,5-Trichloromaleylacetate + 2 NADPH + 2 H+ <=> 2,4-Dichloro-3-oxoadipate + 2 NADP+ + Hydrochloric acid (R09138, EC 1.3.1.32). Catalysed by maleylacetate reductase: HFP57_08555, HFP57_16230, HFP57_16480.
